MapMan bin: Secondary metabolism > phenolics > flavonoid biosynthesis > dihydroflavonols > flavanone 3-hydroxylase
Species: Oryza alta
Database: MapMan bin assignment (PLAZA 5.0)
Identifier: 9.2.2.5.3
Parent bin: Secondary metabolism > phenolics > flavonoid biosynthesis > dihydroflavonols

Genes assigned to this bin (2):
- GWHGAZTO031942
- GWHGAZTO045934
